N-acetylneuraminate degradation in Orenia metallireducens

Class: Amino-sugar metabolism. Proteins placed by automatic annotation (unreviewed entries).

Sub-pathway: D-fructose 6-phosphate from N-acetylneuraminate
Step 5 of 5: glucosamine-6-phosphate deaminase (EC 3.5.99.6). Genes: nagB (U472_07005, A0A1C0AA99), nagB (SAMN06265827_107112, A0A285GGN9)
  alpha-D-glucosamine 6-phosphate + H2O = beta-D-fructose 6-phosphate + NH4(+) [RHEA:12172]
